EMBL GEMs Methylacidiphilum fumariolicum SolV: genome-scale metabolic model of Methylacidiphilum fumariolicum SolV
Built automatically with CarveMe from the RefSeq genome (Machado et al. 2018, PMID 30192979).

The model has 1300 reactions, 985 metabolites and 522 genes. Metabolites by compartment: cytosol 726, periplasm 140, extracellular space 119.
The model file names no subsystems; reactions are grouped by the subsystem or pathway that their identifiers have in BiGG, VMH, KEGG or MetaCyc, so a group may be only a fragment of its pathway.

Subsystems (reactions, genes):
- Glycerophospholipid metabolism: 122, 16
- Exchange and demand reactions: 117, 0
- Cell Envelope Biosynthesis: 111, 31
- Cofactor and Prosthetic Group Biosynthesis: 103, 87
- Transport, Inner Membrane: 78, 17
- Alternate Carbon Metabolism: 65, 40
- Nucleotide Salvage Pathway: 61, 26
- Lipopolysaccharide Biosynthesis / Recycling: 60, 26
- Transport, Outer Membrane Porin: 54, 2
- Transport: 37, 22
- Arginine and proline metabolism: 24, 21
- Transport, extracellular: 24, 5
- Purine and Pyrimidine Biosynthesis: 23, 19
- Inorganic Ion Transport and Metabolism: 23, 20
- Murein Recycling: 22, 13
- Glycolysis / Gluconeogenesis: 22, 32
- Oxidative Phosphorylation: 21, 16
- Tyrosine, Tryptophan, and Phenylalanine Metabolism: 19, 23
- Valine, leucine, and isoleucine metabolism: 14, 7
- Transport, Outer Membrane: 13, 4
- Threonine and Lysine Metabolism: 13, 12
- Membrane Lipid Metabolism: 12, 9
- Vitamins and Cofactor Biosynthesis: 11, 8
- Pentose phosphate pathway: 11, 10
- Cysteine Metabolism: 10, 12
- Nitrogen metabolism: 10, 7
- Methionine Metabolism: 10, 6
- Folate Metabolism: 10, 10
- Citric Acid Cycle: 9, 10
- Histidine metabolism: 9, 11
- Aromatic Compound degradation: 9, 1
- Reactions with no subsystem: 8, 7
- Glycine and Serine Metabolism: 8, 5
- Amino Acid Metabolism: 7, 4
- Pyruvate metabolism: 7, 5
- Energy Metabolism: 7, 7
- Lysine metabolism: 6, 2
- Fatty Acid Metabolism: 6, 1
- Amino acids and related molecules: 6, 4
- Anaplerotic Reactions: 6, 6
- Alanine and Aspartate Metabolism: 5, 6
- Carbohydrates and related molecules: 5, 3
- Murein Biosynthesis: 5, 2
- Central Metabolism: 4, 6
- Glutamate metabolism: 4, 3
- Methylglyoxal Metabolism: 4, 4
- Galactose metabolism: 3, 2
- Lysine biosynthesis: 3, 1
- TCA cycle: 3, 3
- Membrane bioenergetics: 3, 2
- Pyrimidine metabolism: 3, 2
- Pyrimidine catabolism: 3, 3
- Phosphate and sulfur: 3, 2
- Glycine, serine, alanine, and threonine metabolism: 3, 2
- Nucleotide Metabolism: 2, 2
- Glycerolipid metabolism: 2, 3
- Purine metabolism: 2, 1
- Riboflavin metabolism: 2, 2
- Terpenoid backbone biosynthesis: 2, 1
- Polyprenyl Metabolism: 2, 1
- Fructose and mannose metabolism: 2, 3
- Glyoxylate and dicarboxylate metabolism: 2, 6
- Starch and sucrose metabolism: 2, 2
- Biomass and maintenance functions: 2, 2
- Gluconeogenesis: 2, 1
- Respiration: 2, 2
- Nucleotides and nucleic acids: 2, 4
- Glycogen and sucrose metabolism: 2, 1
- Vitamins & Cofactor Biosynthesis: 1, 1
- Pyruvate Met: 1, 1
- Nucleotides: 1, 0
- Purine synthesis: 1, 0
- Coenzymes and prosthetic groups: 1, 1
- Purine metabolism (De novo): 1, 2
- Redox Metabolism: 1, 1
- Ubiquinone Biosynthesis: 1, 1
- Secondary transporters: 1, 0
- Putative Transporters: 1, 0
- UTP/CTP de novo Synthesis: 1, 1
- Methane metabolism: 1, 1
- Glycolysis: 1, 2
- Glycine, serine and threonine metabolism: 1, 0
- One carbon pool by folate: 1, 1
- DGLU transport: 1, 0
- Glyoxylate Metabolism: 1, 0
- Butanoate metabolism: 1, 1
- Citrate cycle (TCA cycle): 1, 1
- 1 2 Propanediol Catabolism: 1, 0
- NAD Metabolism: 1, 1
- Nicotinate and nicotinamide metabolism: 1, 1
- Other: 1, 0
- Calvin cycle/Pentose phosphate pathway: 1, 1
- Vitamin B6 metabolism: 1, 2
- Pyridoxine Metabolism: 1, 1
- Carbon fixation: 1, 2
- Pentose and glucuronate interconversions: 1, 0
- Alanine, aspartate and glutamate metabolism: 1, 0
- Oxidoreduction of electron transfer metabolites: 1, 1
- Sulfur Cysteine and methionine metabolism: 1, 1
- Cofactor and Prosthetic Group Metabolism: 1, 3
- Tryptophan metabolism: 1, 1

Biomass reaction Biomass reaction: 0.000215957 10-Formyltetrahydrofolate + 0.497466 L-Alanine + 0.000215957 S-Adenosyl-L-methionine + 0.286451 L-Arginine + 0.233442 L-Asparagine + 0.233442 L-Aspartate + 52.4155 ATP + 0.00504062 Calcium + 0.00504062 Chloride + 0.000557809 Coenzyme A + 9.68419e-05 Co2+ + 0.129292 CTP + 0.000686609 Cu2+ + 0.0886878 L-Cysteine + 0.0253397 DATP + 0.0261638 DCTP + 0.0261638 DGTP + 0.0253397 DTTP + 0.000215957 Flavin adenine dinucleotide oxidized + 0.00650293 Fe2+ + 0.00756142 Fe3+ + 0.254849 L-Glutamine + 0.254849 L-Glutamate + 0.59329 Glycine + 0.208303 GTP + 47.0666 H2O + 0.0917461 L-Histidine + 0.281354 L-Isoleucine + 0.189029 Potassium + 0.436303 L-Leucine + 0.332324 L-Lysine + 0.148832 L-Methionine + 0.00840103 Magnesium + 0.000215957 5,10-Methylenetetrahydrofolate + 0.000669178 Mn2+ + 9.68419e-05 Menaquinol 8 + 0.00177318 Nicotinamide adenine dinucleotide + 0.000432883 Nicotinamide adenine dinucleotide phosphate + 0.179414 L-Phenylalanine + 0.214074 L-Proline + 0.000215957 Pyridoxal 5'-phosphate + 0.000215957 Riboflavin + 0.208977 L-Serine + 0.004201 Sulfate + 0.000215957 5,6,7,8-Tetrahydrofolate + 0.000215957 Thiamine diphosphate + 0.245675 L-Threonine + 0.0550478 L-Tryptophan + 0.133541 L-Tyrosine + 0.0968419 Undecaprenyl-diphospho-N-acetylmuramoyl-(N-acetylglucosamine)-L-ala-D-glu-meso-2,6-diaminopimeloyl-D-ala-D-ala + 0.139553 UTP + 0.409798 L-Valine + 0.000330231 Zinc => 52.2462 ADP + 52.2462 H+ + 52.242 Phosphate + 0.749462 Diphosphate